Organism: Homo sapiens

Components:
1. ADD2 (Beta-adducin, UniProt P35612)
2. ANKRD29 (Ankyrin repeat domain-containing protein 29, UniProt Q8N6D5)

hu.MAP: huMAP3_12960.1
Evidence: machine learning method evidence used in automatic assertion (ECO:0008004)

Complex: Predicted complex ADD2-ANKRD29
Complex Portal accession: CPX-17793